Gut microbiome atlas model msp_1270, a genome-scale metabolic model of unclassified Lachnospiraceae (metagenomic species pangenome msp_1270): subsystems with one or two reactions
The model file names no subsystems; reactions are grouped by the subsystem or pathway that their identifiers have in BiGG, VMH, KEGG or MetaCyc, so a group may be only a fragment of its pathway.

(aminomethyl)phosphonate degradation
- H2O + PPi -> 2 Phosphate + 2 H+ in the cytosol. Pyrophosphate phosphohydrolase (EC 3.6.1.1), no gene assigned.

superoxide radicals degradation
- 2 O2- -> O2 + H2O2 in the cytosol. Superoxide:superoxide oxidoreductase (EC 1.15.1.1), no gene assigned.

Carbon fixation pathways in prokaryotes
- Acetyl-CoA + Oxaloacetate -> (3S)-Citryl-CoA in the cytosol. (3S)-Citryl-CoA oxaloacetate-lyase (EC 4.1.3.34), no gene assigned.

D-Alanine metabolism
- L-Alanine <-> D-Alanine in the cytosol. L-Alanine racemase (EC 5.1.1.1), no gene assigned.
- ATP + 2 D-Alanine -> ADP + Phosphate + H+ + Ala-Ala in the cytosol. D-AlanineD-Alanine ligase (ADP-forming) (EC 6.3.2.4), no gene assigned.

Synthesis and degradation of ketone bodies
- HMG-CoA <-> Acetyl-CoA + Acetoacetate in the cytosol. (S)-3-Hydroxy-3-methylglutaryl-CoA acetoacetate-lyase (EC 4.1.3.4), no gene assigned.
- Succinyl-CoA + Acetoacetate <-> Succinate + Acetoacetyl-CoA in the cytosol. Succinyl-CoA:3-oxo-acid CoA-transferase (EC 2.8.3.5), no gene assigned.

superpathway of chorismate metabolism
- H2O + GTP -> Formate + H+ + 7,8-Dihydroneopterin 3'-triphosphate in the cytosol. GTP 7,8-8,9-dihydrolase (EC 3.5.4.16), no gene assigned.

S-methyl-5-thio-alpha-D-ribose 1-phosphate degradation II
- MTTL + O-Acetyl-L-homoserine -> Acetate + L-Methionine + H+ in the cytosol. O-Acetyl-L-homoserine acetate-lyase (adding methanethiol) (EC 2.5.1.49, 4.2.99.10), no gene assigned.

beta-Alanine metabolism
- H2O + NAD + 3-Aminopropanal -> NADH + 2 H+ + beta-Alanine in the cytosol. beta-Aminopropion aldehyde:NAD+ oxidoreductase (EC 1.2.1.3), no gene assigned.
- Acrylyl-CoA + FADH2 -> FAD + Propionyl-CoA in the cytosol. Propanoyl-CoA:(acceptor) 2,3-oxidoreductase (EC 1.3.99.3), no gene assigned.

Carbon fixation in photosynthetic organisms
- D-fructose-6-phosphate + Glyceraldehyde3-phosphate <-> D-Xylulose5-phosphate + D-Erythrose4-phosphate in the cytosol. D-Fructose 6-phosphate:D-glyceraldehyde-3-phosphate glycolaldehyde (EC 2.2.1.1), no gene assigned.
- Sedoheptulose 1,7-bisphosphate <-> Glycerone-phosphate + D-Erythrose4-phosphate in the cytosol. Sedoheptulose 1,7-bisphosphate D-glyceraldehyde-3-phosphate-lyase (EC 4.1.2.13), no gene assigned.

Biotin metabolism
- PPi + Biotinyl-5-AMP -> ATP + H+ + BIOT in the cytosol. Biotin:CoA ligase (AMP-forming) (EC 6.2.1.11, 6.3.4.9, 6.3.4.10, 6.3.4.11, 6.3.4.15), no gene assigned.
- Biotinyl-5-AMP + Apo-[carboxylase] -> AMP + Holo-[carboxylase] in the cytosol. Biotinyl-5'-AMP:apo-[carboxylase] ligase (AMP-forming) (EC 6.3.4.9, 6.3.4.10, 6.3.4.11, 6.3.4.15), no gene assigned.

Toluene degradation
- H2O + NAD + p-Hydroxybenzaldehyde -> NADH + 2 H+ + 4-Hydroxybenzoate in the cytosol. 4-hydroxybenzaldehyde:NAD+ oxidoreductase (EC 1.2.1.28, 1.2.1.64, 1.2.1.67), no gene assigned.

succinoglycan biosynthesis
- UDP-galactose + Undecaprenylphosphate <-> UMP + alpha-D-Galactosyl-diphosphoundecaprenol in the cytosol. UDP galactose:undecaprenyl-phosphate galactose phosphotransferase (EC 2.7.8.6), no gene assigned.

sedoheptulose bisphosphate bypass
- ATP + Sedoheptulose7-phosphate -> ADP + Sedoheptulose 1,7-bisphosphate in the cytosol. ATP:Sedoheptulose 7-phosphate 1-phosphotransferase (EC 2.7.1.11), no gene assigned.

L-lysine biosynthesis I
- Pyruvate + L-Aspartate4-semialdehyde -> 2 H2O + H+ + Dihydrodipicolinate in the cytosol. L-Aspartate-4-semialdehyde hydro-lyase (adding pyruvate and (EC 4.2.1.52), no gene assigned.

Streptomycin biosynthesis
- Glucose-1-phosphate + TTP <-> PPi + dTDPglucose in the cytosol. dTTP:alpha-D-glucose-1-phosphate thymidylyltransferase (EC 2.7.7.24, 2.7.7.33), no gene assigned.
- NADPH + H+ + dTDP-4-oxo-L-rhamnose -> NADP + dTDP-rhamnose in the cytosol. dTDP-6-deoxy-L-mannose:NADP+ 4-oxidoreductase (EC 1.1.1.133), no gene assigned.

Cyanoamino acid metabolism
- H2O + (R)-Amygdalin -> D-Glucose + (R)-Prunasin in the cytosol. amygdalin beta-glucosidase (EC 3.2.1.117), no gene assigned.
- H2O + (R)-Prunasin -> D-Glucose + Mandelonitrile in the cytosol. (R)-Prunasin beta-D-glucohydrolase (EC 3.2.1.118), no gene assigned.

Tyrosine metabolism
- ATP + CoA + H+ + 4-Hydroxyphenylacetate -> PPi + AMP + 4-Hydroxyphenylacetyl-CoA in the cytosol. 4-Hydroxyphenylacetate:CoA ligase (AMP-forming) (EC 6.2.1.30, 6.2.1.-), no gene assigned.
- NADH + H+ + 3,4-Dihydroxymandelaldehyde -> NAD + 3,4-Dihydroxyphenylethyleneglycol in the cytosol. 3,4-Dihydroxyphenylethyleneglycol:NAD+ oxidoreductase (EC 1.1.1.1), no gene assigned.

Ascorbate and aldarate metabolism
- 2 H2O + NAD + Glucurone -> NADH + 3 H+ + D-Glucarate in the cytosol. D-Glucuronolactone:NAD+ oxidoreductase (EC 1.2.1.3), no gene assigned.
- NAD + L-Galactose <-> NADH + H+ + L-Galactono-1,4-lactone in the cytosol. rxn07490 (EC 1.1.1.122), no gene assigned.

superpathway of seleno-compound metabolism
- O-Acetyl-L-serine + Selenide <-> Acetate + H+ + Selenocysteine in the cytosol. O3-Acetyl-L-serine acetate-lyase (adding hydrogen sulfide) (EC 2.5.1.47), no gene assigned.

D-Arginine and D-ornithine metabolism
- H2O + NADP + 2,4-Diaminopentanoate <-> NADPH + NH3 + H+ + 2-Amino-4-oxopentanoate in the cytosol. D-threo-2,4-diaminopentanoate:NADP+ oxidoreductase(phosphorylating) (EC 1.2.1.12, 1.4.1.12), no gene assigned.

Steroid biosynthesis
- S-Adenosyl-L-methionine + Zymosterol -> S-Adenosyl-homocysteine + H+ + Fecosterol in the cytosol. S-Adenosyl-L-methionine:zymosterol C-methyltransferase (EC 2.1.1.41), no gene assigned.
- S-Adenosyl-L-methionine + Cycloartenol -> S-Adenosyl-homocysteine + H+ + 24-Methylenecycloartanol in the cytosol. rxn07312 (EC 2.1.1.41), no gene assigned.

Selenocompound metabolism
- H2O + Selenomethionine <-> NH3 + 2-Oxobutyrate + Methaneselenol in the cytosol. Selenomethionine methanethiol-lyase (deaminating) (EC 4.4.1.11), no gene assigned.
- 3 NADPH + 3 H+ + Selenite -> 3 H2O + 3 NADP + Selenide in the cytosol. Hydrogen selenide:NADP+ oxidoreductase (EC 1.8.1.-), no gene assigned.

lactose degradation II
- H2O + 3-Ketolactose -> beta-D-Glucose + 3-Keto-beta-D-galactose in the cytosol. 3-Ketolactose galactohydrolase (EC 3.2.1.23), no gene assigned.

Phenylpropanoid biosynthesis
- H2O + beta-D-Glucosyl-2-coumarinate -> D-Glucose + 2-Coumarinate in the cytosol. beta-D-Glucosyl-2-coumarinate glucohydrolase (EC 3.2.1.21), no gene assigned.
- S-Adenosyl-L-methionine + 5-Hydroxyferuloyl-CoA <-> S-Adenosyl-homocysteine + H+ + Sinapoyl-CoA in the cytosol. S-adenosyl-L-methionine:caffeoyl-CoA 3-O-methyltransferase (EC 2.1.1.104), no gene assigned.

acetyl-CoA fermentation to butanoate II
- NADPH + H+ + Acetoacetyl-CoA -> NADP + 3-Hydroxybutanoyl-CoA in the cytosol. (S)-3-Hydroxybutanoyl-CoA:NADP+ oxidoreductase (EC 1.1.1.157), no gene assigned.

Butirosin and neomycin biosynthesis
- NADPH + FMN + H+ -> NADP + FMNH2 in the cytosol. FMNH2:NADP+ oxidoreductase (EC 1.5.1.29), no gene assigned.

Limonene and pinene degradation
- H2O + NAD + Perillaldehyde -> NADH + 2 H+ + Perillic acid in the cytosol. Aldehyde:NAD+ oxidoreductase (EC 1.2.1.3), no gene assigned.

Biosynthesis of ansamycins
- ribose-5-phosphate + Aminofructose 6-phosphate -> Sedoheptulose7-phosphate + Iminoerythrose 4-phosphate in the cytosol. sedoheptulose-7-phosphate:D-glyceraldehyde-3-phosphate (EC 2.2.1.1), no gene assigned.

Naphthalene degradation
- NADH + H+ + 1-Naphthaldehyde -> NAD + 1-Naphthalenemethanol in the cytosol. alcohol:NAD+ oxidoreductase (EC 1.1.1.1), no gene assigned.
- NADH + H+ + 2-Naphthaldehyde -> NAD + (2-Naphthyl)methanol in the cytosol. alcohol:NAD+ oxidoreductase (EC 1.1.1.1), no gene assigned.

Arachidonic acid metabolism
- 2 GSH + 5(S)-HPETE -> H2O + Oxidized glutathione + 5-HETE in the cytosol. Glutathione: 5-HPETE oxidoreductase (EC 1.11.1.9), no gene assigned.
- 2 GSH + 15(S)-HPETE -> H2O + Oxidized glutathione + 15(S)-HETE in the cytosol. Glutathione: 15-HPETE oxidoreductase (EC 1.11.1.9), no gene assigned.

long-chain fatty acid activation
- ATP + CoA + H+ + Myristic acid -> PPi + AMP + Myristoyl-CoA in the cytosol. fatty-acid--CoA ligase (tetradecanoate) (EC 6.2.1.3), no gene assigned.

N-Glycan biosynthesis
- GDP-mannose + Dolichyl phosphate <-> GDP + Dolichyl phosphate D-mannose in the cytosol. GDPmannose:dolichyl-phosphate O-beta-D-mannosyltransferase (EC 2.4.1.83), no gene assigned.

S-adenosyl-L-methionine cycle I
- S-Ribosylhomocysteine -> Homocysteine + 4-5-dihydroxy-2-3-pentanedione in the cytosol. S-(5-deoxy-D-ribos-5-yl)-L-homocysteine homocysteine-lyase (EC 4.4.1.21), no gene assigned.

Ether lipid metabolism
- Acyl-CoA + 1-Alkyl-sn-glycero-3-phosphate -> CoA + 2-Acyl-1-alkyl-sn-glycero-3-phosphate in the cytosol. Acetyl-CoA:1-alkyl-sn-glycero-3-phosphate 2-O-acetyltransferase (EC 2.3.1.51), no gene assigned.

Penicillin and cephalosporin biosynthesis
- H2O + Penam -> H+ + Penicilloic acid in the cytosol. Penicillin hydrolase (EC 3.5.2.6), no gene assigned.

UREA CYCLE
- 2 ATP + NH3 + H2CO3 -> 2 ADP + Phosphate + H+ + Carbamoylphosphate in the cytosol. rxn07456 (EC 6.3.5.5), no gene assigned.

vancomycin resistance I
- H2O + Ala-Ala <-> 2 D-Alanine in the cytosol. D-Ala-D-Ala dipeptidase (EC 3.4.13.22, 3.4.17.14), no gene assigned.

Biosynthesis of unsaturated fatty acids
- NADPH + H+ + 3-Oxostearoyl-CoA -> NADP + 3-Hydroxystearoyl-CoA in the cytosol. rxn07573 (EC 1.1.1.-), no gene assigned.

superpathway of fatty acid biosynthesis II (plant)
- NADH + H+ + (2E)-Hexadecenoyl-[acp] -> NAD + Palmitoyl-ACP in the cytosol. enoyl-[acyl-carrier-protein] reductase (NADH) (n-C16:0) (EC 1.3.1.9), no gene assigned.

superpathway of branched chain amino acid biosynthesis
- NADPH + H+ + 2-Aceto-2-hydroxybutanoate -> NADP + 2,3-Dihydroxy-3-methylvalerate in the cytosol. ketol-acid reductoisomerase (2-Acetolactate) (EC 1.1.1.86), no gene assigned.

spermine and spermidine degradation I
- Acetyl-CoA + Spermidine -> CoA + H+ + N1-Acetylspermidine in the cytosol. Spermidine acetyltransferase (EC 2.3.1.57), no gene assigned.

superpathway of phospholipid biosynthesis I (bacteria)
- Glycerol-3-phosphate + strcoa -> CoA + 1-octadecanoyl-sn-glycerol 3-phosphate in the cytosol. stearoyl-glycerol-3-phosphate O-acyltransferase (EC 2.3.1.15), no gene assigned.

Flavone and flavonol biosynthesis
- H2O + Luteolin 7-O-[beta-D-glucuronosyl-(1->2)-beta-D-glucuronide]-4'-O-beta-D- glucuronide -> Glucuronate + Luteolin 7-O-beta-D-diglucuronide in the cytosol. beta-D-glucuronoside glucuronosohydrolase (EC 3.2.1.31), no gene assigned.

ATP biosynthesis
- ADP [cytosol] + Phosphate [cytosol] + 4 H+ [extracellularC] -> H2O [cytosol] + ATP [cytosol] + 3 H+ [cytosol]. ATP synthase (four protons for one ATP) (periplasm) (EC 3.6.3.14, 7.1.2.2), no gene assigned.

L-leucine degradation I
- ADP + Phosphate + Isovaleryl-CoA -> ATP + CoA + Isovaleric acid in the cytosol. 4-Methyl-2-oxopentanoate:NAD+ oxidoreductase (EC 1.2.1.25), no gene assigned.